Pathway: Type I polyketide structures - Streptomyces clavuligerus
KEGG pathway sclf01052
Organism: Streptomyces clavuligerus (Prokaryotes > Bacteria > Actinomycetota > Streptomyces)
Projected from a reference pathway through KEGG orthologs, so not all of it need apply to this organism.
Class: Metabolism > Metabolism of terpenoids and polyketides

Genes:
- BB341_27670: 3-hydroxyacyl-CoA dehydrogenase [K16024]
- BB341_27675: methoxymalonate biosynthesis protein [K16025]
- BB341_27680: acyl-CoA dehydrogenase [K16026; EC 1.2.99.11]
- BB341_27685: hypothetical protein [K16027]
- BB341_27690: SAM-dependent methyltransferase [K16028]
